phenylethanol biosynthesis in Dictyota dichotoma
Subsystem of 16bestgem Dictyota dichotoma MALE, a genome-scale metabolic model of Dictyota dichotoma. It holds 3 reactions and 26 genes.

1. L-Phenylalanine carboxy-lyase (PHENYLALANINE-DECARBOXYLASE-RXN)
   L-phenylalanine + H+ → 2-phenylethylamine + CO2  (cytosol)
   Genes: (D_dichotoma_M_contig421_13676_1) or (D_dichotoma_M_contig53_15822_1) or (D_dichotoma_M_contig2807_9705_1 and D_dichotoma_M_contig1389_2861_1) or (D_dichotoma_M_contig421_13676_1 and D_dichotoma_M_contig421_13677_1) or (D_dichotoma_M_contig2807_9705_1 and D_dichotoma_M_contig1790_5214_1 and D_dichotoma_M_contig1389_2861_1 and D_dichotoma_M_contig886_19634_1) or (D_dichotoma_M_contig421_13677_1) or (D_dichotoma_M_contig1427_3126_1 and D_dichotoma_M_contig869_19444_1)

2. phenylethylamine oxidase (RXN-10817)
   2-phenylethylamine + dioxygen + H2O → phenylacetaldehyde + ammonium + hydrogen peroxide  (cytosol)
   Genes: (D_dichotoma_M_contig688_17750_1) or (D_dichotoma_M_contig1627_4383_1) or (D_dichotoma_M_contig1163_1352_1) or (D_dichotoma_M_contig767_18521_1) or (D_dichotoma_M_contig786_18692_1) or (D_dichotoma_M_contig2892_9986_1) or (D_dichotoma_M_contig1030_346_1 and D_dichotoma_M_contig2927_10126_1 and D_dichotoma_M_contig327_11240_1) or (D_dichotoma_M_contig48_14865_1)

3. alcohol dehydrogenase (NAD+) (RXN-7700)
   2-phenylethanol + NAD+ ⇌ H+ + phenylacetaldehyde + NADH  (cytosol)
   Genes: (D_dichotoma_M_contig33_11332_1) or (D_dichotoma_M_contig1493_3534_1) or (D_dichotoma_M_contig2512_8636_1) or (D_dichotoma_M_contig2938_10158_1 and D_dichotoma_M_contig2010_6385_1) or (D_dichotoma_M_contig871_19487_1) or (D_dichotoma_M_contig460_14514_1)